Organism: Kribbella steppae. Proteins placed by automatic annotation (unreviewed entries).

Sub-pathway: D-alanine from L-alanine
Step 1 of 1: alanine racemase (EC 5.1.1.1). Genes: EV652_12077 (A0A4R2H1B7), EV652_1105 (A0A4R2H8E0)
  L-alanine = D-alanine [RHEA:20249]

Pathway: D-alanine biosynthesis (amino-acid biosynthesis) in Kribbella steppae.
